Organism: Monopterus albus. Proteins placed by automatic annotation (unreviewed entries).

Member: very-long-chain 3-oxoacyl-CoA synthase (EC 2.3.1.199). Genes: ELOVL5 (A0A3Q3IAX4)
  a very-long-chain acyl-CoA + malonyl-CoA + H(+) = a very-long-chain 3-oxoacyl-CoA + CO2 + CoA [RHEA:32727]
  (5Z,8Z,11Z,14Z)-eicosatetraenoyl-CoA + malonyl-CoA + H(+) = (7Z,10Z,13Z,16Z)-3-oxodocosatetraenoyl-CoA + CO2 + CoA [RHEA:36475]
  (9Z,12Z,15Z)-octadecatrienoyl-CoA + malonyl-CoA + H(+) = (11Z,14Z,17Z)-3-oxoeicosatrienoyl-CoA + CO2 + CoA [RHEA:36523]
  (9Z,12Z)-octadecadienoyl-CoA + malonyl-CoA + H(+) = (11Z,14Z)-3-oxoicosa-11,14-dienoyl-CoA + CO2 + CoA [RHEA:36503]
  (9Z)-octadecenoyl-CoA + malonyl-CoA + H(+) = 3-oxo-(11Z)-eicosenoyl-CoA + CO2 + CoA [RHEA:36511]
  (6Z,9Z,12Z)-octadecatrienoyl-CoA + malonyl-CoA + H(+) = 3-oxo-(8Z,11Z,14Z)-eicosatrienoyl-CoA + CO2 + CoA [RHEA:35379]
  (6Z,9Z,12Z,15Z)-octadecatetraenoyl-CoA + malonyl-CoA + H(+) = 3-oxo-(8Z,11Z,14Z,17Z)-eicosatetraenoyl-CoA + CO2 + CoA [RHEA:35391]
  (9Z)-hexadecenoyl-CoA + malonyl-CoA + H(+) = 3-oxo-(11Z)-octadecenoyl-CoA + CO2 + CoA [RHEA:39675]
  (11Z)-octadecenoyl-CoA + malonyl-CoA + H(+) = 3-oxo-(13Z)-eicosenoyl-CoA + CO2 + CoA [RHEA:39679]
Other members. Genes: ENSMALG00000006099.1 (A0A3Q3ITL7), ENSMALG00000006156.1 (A0A3Q3IX83)

Pathway: polyunsaturated fatty acid biosynthesis (lipid metabolism) in Monopterus albus.
